MapMan bin: Lipid metabolism > lipid degradation > fatty acid degradation > auxiliary degradation activities
Species: Zoysia japonica ssp. nagirizaki
Database: MapMan bin assignment (PLAZA 5.0)
Identifier: 5.7.3.5
Parent bin: Lipid metabolism > lipid degradation > fatty acid degradation
Child terms with annotated genes: Lipid metabolism > lipid degradation > fatty acid degradation > auxiliary degradation activities > dodecenoyl-CoA isomerase (1); Lipid metabolism > lipid degradation > fatty acid degradation > auxiliary degradation activities > dienoyl-CoA isomerase (2); Lipid metabolism > lipid degradation > fatty acid degradation > auxiliary degradation activities > dienoyl-CoA reductase (3); Lipid metabolism > lipid degradation > fatty acid degradation > auxiliary degradation activities > acyl-CoA thioesterase (3)

Lipid metabolism > lipid degradation > fatty acid degradation > auxiliary degradation activities > dodecenoyl-CoA isomerase (1):
- Zjn_sc00027.1.g03950.1.sm.mk

Lipid metabolism > lipid degradation > fatty acid degradation > auxiliary degradation activities > dienoyl-CoA isomerase (2):
- Zjn_sc00009.1.g02140.1.sm.mkhc
- Zjn_sc00034.1.g02550.1.am.mkhc

Lipid metabolism > lipid degradation > fatty acid degradation > auxiliary degradation activities > dienoyl-CoA reductase (3):
Zjn_sc00004.1.g10040.1.sm.mkhc Zjn_sc00023.1.g03050.1.am.mkhc Zjn_sc00023.1.g03040.1.am.mkhc

Lipid metabolism > lipid degradation > fatty acid degradation > auxiliary degradation activities > acyl-CoA thioesterase (3):
- Zjn_sc00004.1.g06730.1.am.mk
- Zjn_sc00004.1.g06740.1.am.mk
- Zjn_sc00004.1.g06750.1.sm.mkhc
